One subsystem of EMBL GEMs Pantoea dispersa EGD AAK13, a genome-scale metabolic model of Pantoea dispersa EGD AAK13: 4 reactions and 4 genes.
The model file names no subsystems; reactions are grouped by the subsystem or pathway that their identifiers have in BiGG, VMH, KEGG or MetaCyc, so a group may be only a fragment of its pathway.

- Cyanate [extracellular space] + H+ [extracellular space] -> Cyanate [cytosol] + H+ [cytosol]. Cyanate transport via proton symport, encoded by WP_021507255.1.
- D-Galactarate [extracellular space] + H+ [extracellular space] <-> D-Galactarate [cytosol] + H+ [cytosol]. D-galactarte transport via proton symport, reversible, encoded by K7H94_RS00795.
- D-Glucarate [extracellular space] + H+ [extracellular space] <-> D-Glucarate [cytosol] + H+ [cytosol]. D-glucarate transport via proton symport, reversible, encoded by WP_021507373.1 or K7H94_RS00795.
- H+ [extracellular space] + Phenylpropanoate [extracellular space] <-> H+ [cytosol] + Phenylpropanoate [cytosol]. 3-phenylpropionate transport via proton symport, reversible, encoded by WP_021506541.1.

Genes: WP_021507255.1, K7H94_RS00795, WP_021507373.1, WP_021506541.1

Subsystem: Putative Transporters